Organism: Pseudolysobacter antarcticus. Proteins placed by automatic annotation (unreviewed entries).

Member: 6-carboxytetrahydropterin synthase (EC 4.1.2.50). Genes: queD (ELE36_02115, A0A411HFJ3)
  7,8-dihydroneopterin 3'-triphosphate + H2O = 6-carboxy-5,6,7,8-tetrahydropterin + triphosphate + acetaldehyde + 2 H(+) [RHEA:27966]
Member: 7-carboxy-7-deazaguanine synthase (EC 4.3.99.3). Genes: queE (ELE36_04015, A0A411HGP9)
  6-carboxy-5,6,7,8-tetrahydropterin + H(+) = 7-carboxy-7-carbaguanine + NH4(+) [RHEA:27974]
Member: 7-cyano-7-deazaguanine synthase (EC 6.3.4.20). Genes: queC (ELE36_04020, A0A411HGL5)
  7-carboxy-7-carbaguanine + NH4(+) + 2 ATP = 7-cyano-7-carbaguanine + 2 AMP + 2 diphosphate + 2 H(+) [RHEA:27982]

Pathway: 7-cyano-7-deazaguanine biosynthesis (purine metabolism) in Pseudolysobacter antarcticus.
